# Xylene degradation - Edaphobacter paludis
KEGG pathway epl00622
Organism: Edaphobacter paludis (Prokaryotes > Bacteria > Acidobacteriota > Edaphobacter)
The steps and any description are KEGG's general ones. This genome's genes are matched to them by orthology.
Only part of this genome's gene assignments is listed here.
Class: Metabolism > Xenobiotics biodegradation and metabolism

Reactions
* 4-Methylcatechol => 2-Hydroxy-5-methyl-cis,cis-muconic semialdehyde. 4-Methylcatechol + Oxygen <=> 2-Hydroxy-5-methyl-cis,cis-muconic semialdehyde (R05295, EC 1.13.11.2). Catalysed by catechol 2,3-dioxygenase: P4G45_12815.
* 2,3-Dihydroxytoluene => 2-Hydroxy-6-keto-2,4-heptadienoate. 2,3-Dihydroxytoluene + Oxygen <=> 2-Hydroxy-6-keto-2,4-heptadienoate (R04089, EC 1.13.11.2). Catalysed by catechol 2,3-dioxygenase: P4G45_12815.
